One subsystem of EMBL GEMs Sporosarcina koreensis Q1, a genome-scale metabolic model of Sporosarcina koreensis Q1: 5 reactions and 4 genes.
The model file names no subsystems; reactions are grouped by the subsystem or pathway that their identifiers have in BiGG, VMH, KEGG or MetaCyc, so a group may be only a fragment of its pathway.

1. Catechol 1,2-dioxygenase;, EC 1.13.11.1
   O2 + Catechol -> 2 H+ + Cis,cis-Muconate  (cytosol)
   Genes: WP_060203174.1

2. Muconate cycloisomerase, EC 5.5.1.1
   H+ + Cis,cis-Muconate <-> Mucolactone  (cytosol)
   Genes: WP_060206161.1 or WP_082713396.1

3. Mucolactone isomerase, EC 5.3.3.4
   Mucolactone <-> 5-Oxo-4,5-dihydrofuran-2-acetate  (cytosol)

4. 3-oxoadipate enol-lactone hydrolase, EC 3.1.1.24
   H2O + 5-Oxo-4,5-dihydrofuran-2-acetate -> H+ + 3-Oxoadipate  (cytosol)
   Genes: WP_060209990.1

5. 3-oxoadipate CoA-transferase, EC 2.8.3.6
   Succinyl-CoA + 3-Oxoadipate -> 3-Oxoadipyl-CoA + Succinate  (cytosol)

Subsystem: Aromatic Compounds Degradation, B Ketoadipate pathway